RNA biosynthesis > RNA polymerase II-dependent transcription > transcription co-activation > MEDIATOR complex > head module > component MED30
Salvia bowleyana, MapMan bin assignment (PLAZA 5.0)

Identifier: 15.3.4.4.1.10
Parent bin: RNA biosynthesis > RNA polymerase II-dependent transcription > transcription co-activation > MEDIATOR complex > head module

Genes assigned to this bin (1):
- SalBow8G3527
